2-methylbutyrate biosynthesis

Organism: Mus musculus
Source: MouseCyc (gene list; steps from MetaCyc)
The source copy stores no step order; order and directions below are inferred from shared metabolites.

Reaction steps:
1. acetyl-CoA + propanoate <=> acetate + propanoyl-CoA (EC 2.8.3.1; PROPIONATE-COA-TRANSFERASE-RXN)
2. 2-methylacetoacetyl-CoA + coenzyme A <=> propanoyl-CoA + acetyl-CoA (EC 2.3.1.16; METHYLACETOACETYLCOATHIOL-RXN)
3. H+ + NADH + 2-methylacetoacetyl-CoA => NAD+ + (2S,3S)-3-hydroxy-2-methylbutanoyl-CoA (EC 1.1.1.178; 1.1.1.178-RXN)
4. (E)-2-methylcrotonoyl-CoA + H2O => (2S,3S)-3-hydroxy-2-methylbutanoyl-CoA (EC 4.2.1.17; TIGLYLCOA-HYDROXY-RXN)
5. (E)-2-methylcrotonoyl-CoA + a reduced electron-transfer flavoprotein => 2-methylbutanoyl-CoA + an oxidized electron-transfer flavoprotein + H+ (EC 1.3.8.5; 2-METHYLACYL-COA-DEHYDROGENASE-RXN)
6. 2-methylbutanoyl-CoA + H2O => 2-methylbutanoate + coenzyme A + H+ (EC 3.1.2; RXN-15031)

Genes (6): Acat1, Acat2, Hsd17b10, Echs1, Ehhadh, Hadha

Identifier: PWY-5109
Synonyms: propanoate fermentation to 2-methylbutyrate; propionate fermentation to 2-methylbutanoate; propionate fermentation to 2-methylbutyrate
Pathway class: Fermentation to Short-Chain Fatty Acids
Expected taxonomic range: Metazoa
